Pyridoxal phosphate biosynthesis in SAR86 cluster bacterium

Genome GCA_023703515.1 (Gammaproteobacteria); 4 of 8 orthologous groups present.

- dxs, Deoxyxylulose-5-phosphate synthase (COG1154; EC 2.2.1.7): M9B40_04535 (URQ62993.1, 621 aa)
- pdxA, 4-hydroxy-L-threonine phosphate dehydrogenase PdxA (COG1995; EC 1.1.1.262): M9B40_00350 (URQ63251.1, 322 aa)
- pdxJ, Pyridoxine 5'-phosphate synthase PdxJ (COG0854; EC 2.6.99.2): M9B40_03065 (URQ62726.1, 251 aa)
- pdxH, Pyridoxine/pyridoxamine 5'-phosphate oxidase (COG0259; EC 1.4.3.5): M9B40_03820 (URQ62863.1, 200 aa)
Not found in this genome: PdxB (COG1052), pdxK (COG2240), SNZ1 (COG0214), SNZ2 (COG0311)
